Organism: Azospirillum palustre. Proteins placed by automatic annotation (unreviewed entries).

Sub-pathway: cob(II)yrinate a,c-diamide from sirohydrochlorin (anaerobic route)
Step 6 of 10: cobalt-precorrin-5B (C(1))-methyltransferase (EC 2.1.1.195). Genes: cbiD (CRT60_08805, A0A2B8B9Q6)
  Co-precorrin-5B + S-adenosyl-L-methionine = Co-precorrin-6A + S-adenosyl-L-homocysteine [RHEA:26285]
Step 10 of 10: cobyrinate a,c-diamide synthase (glutamine-hydrolyzing) (EC 6.3.5.11). Genes: cbiA (CRT60_08815, A0A2B8BGZ3)
  cob(II)yrinate + 2 L-glutamine + 2 ATP + 2 H2O = cob(II)yrinate a,c diamide + 2 L-glutamate + 2 ADP + 2 phosphate + 2 H(+) [RHEA:26289]

Sub-pathway: adenosylcobalamin from cob(II)yrinate a,c-diamide
Step 2 of 7: corrinoid adenosyltransferase (EC 2.5.1.17). Genes: cobO (CRT60_29110, A0A2B8B875), CRT60_03870 (A0A2B8BAI1)
  2 cob(II)alamin + reduced [electron-transfer flavoprotein] + 2 ATP = 2 adenosylcob(III)alamin + 2 triphosphate + oxidized [electron-transfer flavoprotein] + 3 H(+) [RHEA:28671]
  2 cob(II)yrinate a,c diamide + reduced [electron-transfer flavoprotein] + 2 ATP = 2 adenosylcob(III)yrinate a,c-diamide + 2 triphosphate + oxidized [electron-transfer flavoprotein] + 3 H(+) [RHEA:11528]
Step 5 of 7: adenosylcobinamide-phosphate guanylyltransferase (EC 2.7.7.62); adenosylcobinamide kinase (EC 2.7.1.156). Genes: CRT60_29115 (A0A2B8B7W1)
  adenosylcob(III)inamide phosphate + GTP + H(+) = adenosylcob(III)inamide-GDP + diphosphate [RHEA:22712]
  adenosylcob(III)inamide + ATP = adenosylcob(III)inamide phosphate + ADP + H(+) [RHEA:15769]
  adenosylcob(III)inamide + GTP = adenosylcob(III)inamide phosphate + GDP + H(+) [RHEA:15765]
Step 7 of 7: adenosylcobinamide-GDP ribazoletransferase (EC 2.7.8.26). Genes: cobS (CRT60_24310, A0A2B8AVT6)
  alpha-ribazole + adenosylcob(III)inamide-GDP = adenosylcob(III)alamin + GMP + H(+) [RHEA:16049]
  alpha-ribazole 5'-phosphate + adenosylcob(III)inamide-GDP = adenosylcob(III)alamin 5'-phosphate + GMP + H(+) [RHEA:23560]

Not placed at a step:
Member: threonine-phosphate decarboxylase (EC 4.1.1.81). Genes: CRT60_27770 (A0A2B8B7I7)
  O-phospho-L-threonine + H(+) = (R)-1-aminopropan-2-yl phosphate + CO2 [RHEA:11492]
Other members. Genes: cobD (CRT60_27775, A0A2B8B771), cobD (CRT60_31830, A0A2B8BAK5), cobQ (CRT60_29105, A0A2B8BC01), CRT60_08790 (A0A2B8BJB6), CRT60_08785 (A0A2B8BJW7), cobJ (CRT60_08780, A0A2B8BJY3), CRT60_08775 (A0A2B8BKG9), cobM (CRT60_08800, A0A2B8BKH4), CRT60_08770 (A0A2B8BLD1)

Pathway: adenosylcobalamin biosynthesis (cofactor biosynthesis) in Azospirillum palustre.
